AGORA2 Lachnospiraceae nov ERR2230148: Pyruvate metabolism
Organism: Lachnospiraceae nov ERR2230148
14 reactions and 23 genes.
Reactions are grouped by the subsystem they have in other AGORA2 strains.

1. alcohol dehydrogenase (butanol), EC 1.1.1.-
   butanol + NAD+ <=> Butanal + H+ + NADH  (cytoplasm)
   Genes: ERR2230148.contigs.RAST.CDS.2543 and unknown gene

2. L-Lactate dehydrogenase, irreversible
   2 Ferricytochrome c + L-lactate => 2 Ferrocytochrome C + 2 H+ + Pyruvate  (cytoplasm)
   Genes: ERR2230148.contigs.RAST.CDS.1808 or ERR2230148.contigs.RAST.CDS.84 or ERR2230148.contigs.RAST.CDS.565 or ERR2230148.contigs.RAST.CDS.2142

3. pyruvate formate lyase, EC 2.3.1.54
   CoA + Pyruvate => Acetyl-CoA + Formate  (cytoplasm)
   Genes: ERR2230148.contigs.RAST.CDS.2307 or ERR2230148.contigs.RAST.CDS.3224 or ERR2230148.contigs.RAST.CDS.2477 or ERR2230148.contigs.RAST.CDS.2476 or ERR2230148.contigs.RAST.CDS.2306 or ERR2230148.contigs.RAST.CDS.2460 or ERR2230148.contigs.RAST.CDS.3225

4. Acetyl-CoA:carbon-dioxide ligase (ADP-forming), EC 6.4.1.2
   Acetyl-CoA + Carboxybiotin-carboxyl-carrier protein => Holocarboxylase (biotin covalent bound to Lys residue of apoC) + Malonyl-CoA  (cytoplasm)
   Genes: (ERR2230148.contigs.RAST.CDS.1875 or ERR2230148.contigs.RAST.CDS.2261) and ERR2230148.contigs.RAST.CDS.1875

5. Pyruvate-flavodoxin oxidoreductase (EC 1.2.7.-), EC 1.2.7.1
   Acetyl-CoA + CO2 + Reduced ferredoxin <=> CoA + Oxidized ferredoxin + H+ + Pyruvate  (cytoplasm)
   Genes: ERR2230148.contigs.RAST.CDS.2824

6. phosphotransacetylase, EC 2.3.1.8
   Acetyl-CoA + phosphate <=> Acetyl phosphate + CoA  (cytoplasm)
   Genes: ERR2230148.contigs.RAST.CDS.3082

7. acetate kinase, EC 2.7.2.1
   Acetate + ATP <=> Acetyl phosphate + ADP  (cytoplasm)
   Genes: ERR2230148.contigs.RAST.CDS.3081

8. acylphosphatase (2), EC 3.6.1.7
   Acetyl phosphate + H2O => Acetate + H+ + phosphate  (cytoplasm)
   Genes: ERR2230148.contigs.RAST.CDS.1547

9. L-Lactate dehydrogenase (ubiquinone), EC 1.1.2.3
   L-lactate + Ubiquinone-8 => Pyruvate + Ubiquinol-8  (cytoplasm)
   Genes: ERR2230148.contigs.RAST.CDS.84 or ERR2230148.contigs.RAST.CDS.565 or ERR2230148.contigs.RAST.CDS.1808 or ERR2230148.contigs.RAST.CDS.2142

10. L-Lactate dehydrogenase (menaquinone), EC 1.1.2.3
   L-lactate + Menaquinone 8 => Menaquinol 8 + Pyruvate  (cytoplasm)
   Genes: ERR2230148.contigs.RAST.CDS.2142 or ERR2230148.contigs.RAST.CDS.1808 or ERR2230148.contigs.RAST.CDS.565 or ERR2230148.contigs.RAST.CDS.84

11. Malic Enzyme (NADP), EC 1.1.1.40
   L-malate + NADP+ => CO2 + NADPH + Pyruvate  (cytoplasm)
   Genes: ERR2230148.contigs.RAST.CDS.1706

12. Methylglyoxal Synthase, EC 4.2.3.3
   Dihydroxyacetone phosphate => methylglyoxal + phosphate  (cytoplasm)
   Genes: ERR2230148.contigs.RAST.CDS.2994 or ERR2230148.contigs.RAST.CDS.642

13. Lactoylglutathione Lyase, EC 4.4.1.5
   Reduced glutathione + methylglyoxal => (R)-S-lactoylglutathionate(1-)  (cytoplasm)
   Genes: ERR2230148.contigs.RAST.CDS.2332

14. Hydroxyacylglutathione Hydrolase, EC 3.1.2.6
   H2O + (R)-S-lactoylglutathionate(1-) => Reduced glutathione + H+ + D-lactate  (cytoplasm)
   Genes: ERR2230148.contigs.RAST.CDS.1606

Genes: ERR2230148.contigs.RAST.CDS.1875, ERR2230148.contigs.RAST.CDS.2261, ERR2230148.contigs.RAST.CDS.3081, ERR2230148.contigs.RAST.CDS.1547, ERR2230148.contigs.RAST.CDS.2543, ERR2230148.contigs.RAST.CDS.1606, ERR2230148.contigs.RAST.CDS.2332, ERR2230148.contigs.RAST.CDS.1808, ERR2230148.contigs.RAST.CDS.84, ERR2230148.contigs.RAST.CDS.565, ERR2230148.contigs.RAST.CDS.2142, ERR2230148.contigs.RAST.CDS.1706, ERR2230148.contigs.RAST.CDS.2994, ERR2230148.contigs.RAST.CDS.642, ERR2230148.contigs.RAST.CDS.2307, ERR2230148.contigs.RAST.CDS.3224, ERR2230148.contigs.RAST.CDS.2477, ERR2230148.contigs.RAST.CDS.2476, ERR2230148.contigs.RAST.CDS.2306, ERR2230148.contigs.RAST.CDS.2460, ERR2230148.contigs.RAST.CDS.3225, ERR2230148.contigs.RAST.CDS.2824, ERR2230148.contigs.RAST.CDS.3082